NAD(+) biosynthesis in Rudanella paleaurantiibacter

Class: Cofactor biosynthesis. Proteins placed by automatic annotation (unreviewed entries).

Sub-pathway: iminoaspartate from L-aspartate (oxidase route)
Step 1 of 1: L-aspartate oxidase (EC 1.4.3.16). Genes: nadB (F5984_05995, A0A7J5U413)
  L-aspartate + O2 = iminosuccinate + H2O2 [RHEA:25876]

Sub-pathway: quinolinate from L-kynurenine
Step 2 of 3: kynureninase (EC 3.7.1.3). Genes: kynU (F5984_01000, A0A7J5U476)
  3-hydroxy-L-kynurenine + H2O = 3-hydroxyanthranilate + L-alanine + H(+) [RHEA:25143]
  L-kynurenine + H2O = anthranilate + L-alanine + H(+) [RHEA:16813]

Sub-pathway: quinolinate from iminoaspartate
Step 1 of 1: quinolinate synthase (EC 2.5.1.72). Genes: nadA (F5984_06000, A0A7J5U261)
  iminosuccinate + dihydroxyacetone phosphate = quinolinate + phosphate + 2 H2O + H(+) [RHEA:25888]

Sub-pathway: nicotinate D-ribonucleotide from quinolinate
Step 1 of 1: nicotinate-nucleotide diphosphorylase (carboxylating) (EC 2.4.2.19). Genes: nadC (F5984_06005, A0A7J5U1X5)
  nicotinate beta-D-ribonucleotide + CO2 + diphosphate = quinolinate + 5-phospho-alpha-D-ribose 1-diphosphate + 2 H(+) [RHEA:12733]

Sub-pathway: deamido-NAD(+) from nicotinate D-ribonucleotide
Step 1 of 1: nicotinate-nucleotide adenylyltransferase (EC 2.7.7.18). Genes: nadD (F5984_17030, A0A7J5TXI8)
  nicotinate beta-D-ribonucleotide + ATP + H(+) = deamido-NAD(+) + diphosphate [RHEA:22860]

Sub-pathway: NAD(+) from deamido-NAD(+) (L-Gln route)
Step 1 of 1: NAD(+) synthase (glutamine-hydrolyzing) (EC 6.3.5.1). Genes: nadE (F5984_00055, A0A7J5U3G8)
  deamido-NAD(+) + L-glutamine + ATP + H2O = L-glutamate + AMP + diphosphate + NAD(+) + H(+) [RHEA:24384]
